Cell wall organisation > pectin > homogalacturonan > modification and degradation > pectin methylesterase
Arabidopsis thaliana, MapMan bin assignment (MapMan store resource 532)

Identifier: 21.3.1.2.1
Parent bin: Cell wall organisation > pectin > homogalacturonan > modification and degradation

Genes assigned to this bin (66):
PME44, AT5G09760, VGD1, AT4G02320, ATPMEPCRD, AT2G26450, AT5G51500, AT2G36700, PPME1, PME31, PME1, AT3G17060, PME7, AT5G26810, AT1G23200, AT2G45220, AT2G19150, AT5G61680, PME2, PME3, AT3G06830, AT1G11590, AT1G05310, AT5G07410, AT4G03930,
AT5G49180, PME5, AT4G15980, AT3G47400, VGDH1, AT2G26440, RHS12, AT3G43270, AT2G36710, AT5G04970, ATPMEPCRC, AT1G11370, AT2G47280, AT4G02300, QRT1, AT5G27870, PMEPCRA, AT5G20860, AT3G27980, AT5G18990, PME61, AT5G07420, PE11, PME38, AT2G47550,
AT5G19730, AT5G64640, AT5G04960, AT3G05610, AT5G07430, PMEPCRF, AT5G51490, AT1G02810, AT3G24130, AT3G60730, AT3G05620, AT3G10720, AT4G33230, ATPMEPCRB, VGDH2, AT3G49220
